D-alanine biosynthesis in Demequina lutea

Class: Amino-acid biosynthesis. Proteins placed by automatic annotation (unreviewed entries).

Sub-pathway: D-alanine from L-alanine
Step 1 of 1: alanine racemase (EC 5.1.1.1). Genes: BKA03_000782 (A0A7Z0CJ84)
  L-alanine = D-alanine [RHEA:20249]
